Nitrogen metabolism in Actinomadura kijaniata NBRC 14229
Subsystem of EMBL GEMs Actinomadura kijaniata NBRC 14229, a genome-scale metabolic model of Actinomadura kijaniata NBRC 14229. It holds 10 reactions and 13 genes.
The model file names no subsystems; reactions are grouped by the subsystem or pathway that their identifiers have in BiGG, VMH, KEGG or MetaCyc, so a group may be only a fragment of its pathway.

1. Allantoinase, EC 3.5.2.5
   Allantoin + H2O → Allantoate + H+  (cytosol)
   Genes: WP_067812393.1 or WP_067816464.1 or WP_067823016.1

2. Carbamate kinase, EC 2.7.2.2
   ATP + CO2 + Ammonium ⇌ ADP + Carbamoyl phosphate + 2 H+  (cytosol)
   Genes: WP_067812028.1 or WP_067830306.1

3. GLYCL 2, EC 2.1.2.10
   CO2 + 5,10-Methylenetetrahydrofolate + Nicotinamide adenine dinucleotide - reduced + Ammonium → Glycine + Nicotinamide adenine dinucleotide + 5,6,7,8-Tetrahydrofolate  (cytosol)
   Genes: WP_067829341.1

4. Carboxylic acid dissociation
   CO2 + H2O ⇌ Carbonic acid  (cytosol)
   Genes: WP_067823858.1 or WP_067832183.1 or WP_084000856.1

5. Nitrate reductase (Ubiquinol-8)
   Ubiquinol-8 [cytosol] + Nitrate [periplasm] → Ubiquinone-8 [cytosol] + H2O [periplasm] + Nitrite [periplasm]

6. Nitric oxide dioxygenase, EC 1.14.12.17
   Nicotinamide adenine dinucleotide - reduced + 2 Nitric oxide + 2 O2 → H+ + Nicotinamide adenine dinucleotide + 2 Nitrate  (cytosol)
   Genes: WP_067825911.1

7. Nitric oxide dioxygenase, EC 1.14.12.17
   Nicotinamide adenine dinucleotide phosphate - reduced + 2 Nitric oxide + 2 O2 → H+ + Nicotinamide adenine dinucleotide phosphate + 2 Nitrate  (cytosol)
   Genes: WP_067825911.1

8. Nitrite reductase (NADH)
   4 H+ + 3 Nicotinamide adenine dinucleotide - reduced + Nitrite → H2O + 3 Nicotinamide adenine dinucleotide + Ammonium hydroxide  (cytosol)
   Genes: WP_067832289.1 and WP_084000336.1 and WP_084000337.1

9. Nitrite reductase (NADPH), EC 1.7.1.4
   4 H+ + 3 Nicotinamide adenine dinucleotide phosphate - reduced + Nitrite → H2O + 3 Nicotinamide adenine dinucleotide phosphate + Ammonium hydroxide  (cytosol)
   Genes: WP_067832289.1 and WP_084000336.1 and WP_084000337.1

10. Ureidoglycolate hydrolase, EC 3.5.3.19
   2 H+ + H2O + (-)-Ureidoglycolate → CO2 + Glyoxylate + 2 Ammonium  (cytosol)